Organism: Pontixanthobacter gangjinensis. Proteins placed by automatic annotation (unreviewed entries).

Sub-pathway: glutathione from L-cysteine and L-glutamate
Step 2 of 2: glutathione synthase (EC 6.3.2.3). Genes: gshB (GRI36_08975, A0A6I4SPL6)
  gamma-L-glutamyl-L-cysteine + glycine + ATP = glutathione + ADP + phosphate + H(+) [RHEA:13557]

Pathway: glutathione biosynthesis (sulfur metabolism) in Pontixanthobacter gangjinensis.
